EMBL GEMs Thauera chlorobenzoica 3CB1: TCA cycle
Organism: Thauera chlorobenzoica 3CB1
4 reactions and 6 genes.
The model file names no subsystems; reactions are grouped by the subsystem or pathway that their identifiers have in BiGG, VMH, KEGG or MetaCyc, so a group may be only a fragment of its pathway.

- 2-Oxoglutarate + CoA + H+ + Oxidized ferredoxin => CO2 + Succinyl-CoA + Reduced ferredoxin in the cytosol. 2-oxoglutarate synthase (rev) (EC 1.2.7.3), encoded by WP_075148405.1 and WP_075148406.1.
- ATP + Bicarbonate + Pyruvate => ADP + H+ + Oxaloacetate + Phosphate in the cytosol. Pyruvate carboxylase (EC 6.4.1.1), encoded by WP_075147917.1 and WP_075148024.1.
- NAD+ + Dihydrolipoamide => H+ + NADH + Lipoamide in the cytosol. Pyruvate dehydrogenase (dihydrolipoamide dehydrogenase) reversible (EC 1.8.1.4), encoded by WP_075148569.1.
- 2-Oxoglutarate + H+ + Lipoamide <=> CO2 + S Succinyldihydrolipoamide in the cytosol. Oxoglutarate dehydrogenase (lipoamide) (EC 1.2.4.2), encoded by WP_075148567.1.

Genes: WP_075148567.1, WP_075148405.1, WP_075148406.1, WP_075147917.1, WP_075148024.1, WP_075148569.1